RNA biosynthesis > RNA polymerase II-dependent transcription > transcription co-activation > MEDIATOR complex > tail module > component MED14
Helianthus annuus, MapMan bin assignment (PLAZA 5.0)

Identifier: 15.3.4.4.3.4
Parent bin: RNA biosynthesis > RNA polymerase II-dependent transcription > transcription co-activation > MEDIATOR complex > tail module

Genes assigned to this bin (5):
HanXRQChr01g0016721 HanXRQChr03g0080781 HanXRQChr10g0278361 HanXRQChr13g0410791 HanXRQChr13g0411361
